Pentose phosphate pathway - Oleiharenicola sp. Vm1
KEGG pathway olv00030
Organism: Oleiharenicola sp. Vm1 (Prokaryotes > Bacteria > Verrucomicrobiota > Oleiharenicola)
The steps and any description are KEGG's general ones. This genome's genes are matched to them by orthology.
Only part of this genome's gene assignments is listed here.
Class: Metabolism > Carbohydrate metabolism

Pentose phosphate pathway, oxidative phase, glucose-6P => ribulose-5P (module M00006, complete in this genome)
(1) beta-D-Glucose 6-phosphate => D-Glucono-1,5-lactone 6-phosphate. beta-D-Glucose 6-phosphate + NADP+ <=> D-Glucono-1,5-lactone 6-phosphate + NADPH + H+ (R02736, EC 1.1.1.363, 1.1.1.49). Catalysed by glucose-6-phosphate 1-dehydrogenase: zwf (ACMYLB_14875). Alternatively: beta-D-Glucose 6-phosphate + NAD+ <=> D-Glucono-1,5-lactone 6-phosphate + NADH + H+ (R10907, EC 1.1.1.363). Catalysed by glucose-6-phosphate 1-dehydrogenase: zwf.
(2) D-Glucono-1,5-lactone 6-phosphate => 6-Phospho-D-gluconate. D-Glucono-1,5-lactone 6-phosphate + H2O <=> 6-Phospho-D-gluconate (R02035, EC 3.1.1.31). Catalysed by 6-phosphogluconolactonase: pgl (ACMYLB_14865).
(3) 6-Phospho-D-gluconate => D-Ribulose 5-phosphate. 6-Phospho-D-gluconate + NADP+ <=> D-Ribulose 5-phosphate + CO2 + NADPH + H+ (R01528, EC 1.1.1.44). Catalysed by 6-phosphogluconate dehydrogenase: gndA (ACMYLB_01845). Alternatively: 6-Phospho-D-gluconate + NAD+ <=> D-Ribulose 5-phosphate + CO2 + NADH + H+ (R10221, EC 1.1.1.343). Catalysed by 6-phosphogluconate dehydrogenase: gndA.

Pentose phosphate pathway, non-oxidative phase, fructose-6P => ribose-5P (module M00007, complete in this genome)
(1) D-Fructose 6-phosphate + D-Glyceraldehyde 3-phosphate <=> D-Erythrose 4-phosphate + D-Xylulose 5-phosphate (R01067, EC 2.2.1.1). Catalysed by transketolase: ACMYLB_13020, tkt (ACMYLB_16580), ACMYLB_18790.
(2) D-Erythrose 4-phosphate + D-Fructose 6-phosphate <=> Sedoheptulose 7-phosphate + D-Glyceraldehyde 3-phosphate. Sedoheptulose 7-phosphate + D-Glyceraldehyde 3-phosphate <=> D-Erythrose 4-phosphate + D-Fructose 6-phosphate (R08575, EC 2.2.1.2). Catalysed by transaldolase: tal (ACMYLB_20555).
(3) Sedoheptulose 7-phosphate + D-Glyceraldehyde 3-phosphate <=> D-Ribose 5-phosphate + D-Xylulose 5-phosphate (R01641, EC 2.2.1.1). Catalysed by transketolase: ACMYLB_13020, tkt, ACMYLB_18790.
(4) D-Xylulose 5-phosphate <=> D-Ribulose 5-phosphate. Reaction R01529.
(5) D-Ribulose 5-phosphate <=> D-Ribose 5-phosphate. D-Ribose 5-phosphate <=> D-Ribulose 5-phosphate (R01056, EC 5.3.1.6). Catalysed by ribose 5-phosphate isomerase B: rpiB (ACMYLB_15275).

Further reactions
  D-Fructose 1,6-bisphosphate => D-Fructose 6-phosphate. D-Fructose 1,6-bisphosphate + H2O <=> D-Fructose 6-phosphate + Orthophosphate (R00762, EC 3.1.3.11). Catalysed by fructose-1,6-bisphosphatase II: glpX (ACMYLB_08355).
  D-Gluconic acid => 6-Phospho-D-gluconate. ATP + D-Gluconic acid <=> ADP + 6-Phospho-D-gluconate (R01737, EC 2.7.1.12). Catalysed by gluconokinase: ACMYLB_10005.

Modules complete in this genome
  Pentose phosphate pathway, oxidative phase, glucose-6P => ribulose-5P (M00006)
  Pentose phosphate pathway, non-oxidative phase, fructose-6P => ribose-5P (M00007)
